319707.12 (emmamglass/ProbioticsAndWomensHealth): Thiamine metabolism
Organism: Mycolicibacterium aubagnense
8 reactions and 10 genes.
The model file names no subsystems; reactions are grouped by the subsystem or pathway that their identifiers have in BiGG, VMH, KEGG or MetaCyc, so a group may be only a fragment of its pathway.
Gene identifiers with a prefix, such as mhas:MHAS_04728, appear to be sequence matches in KEGG and can belong to other species.

1. glycine oxidase (rxn07295_c), EC 1.4.3.19
   Glycine → Iminoglycine + 2 H+  (cytosol)
   Genes: mhas:MHAS_04728

2. 1-Deoxy-D-Xylulose-5-Phosphate Synthase (rxn27845_c), EC 2.2.1.7
   Pyruvate + H+ + Glyceraldehyde3-phosphate → CO2 + 1-deoxy-D-xylulose5-phosphate  (cytosol)
   Genes: mgro:FZ046_17230

3. Hydroxymethylpyrimidine Kinase (Phosphorylating) (rxn28046_c), EC 2.7.1.49
   Toxopyrimidine + ATP ⇌ ADP + H+ + 4-Amino-5-phosphomethyl-2-methylpyrimidine  (cytosol)
   Genes: pdt:Prede_1751 or myn:MyAD_04795

4. Hydroxymethylpyrimidine Phosphokinase (rxn28109_c), EC 2.7.4.7
   4-Amino-5-phosphomethyl-2-methylpyrimidine + ATP ⇌ ADP + 4-Amino-2-methyl-5-diphosphomethylpyrimidine  (cytosol)
   Genes: pdt:Prede_1751 or myn:MyAD_04795

5. Tmp-Ppase (rxn29006_c), EC 2.5.1.3
   4-Methyl-5--2-phosphoethyl-thiazole + 4-Amino-2-methyl-5-diphosphomethylpyrimidine + H+ ⇌ Thiamine phosphate + PPi  (cytosol)
   Genes: mphl:MPHLCCUG_04637

6. Rxnqt-4191.D (rxn33098_c), EC 3.1.3.-, 3.1.3.100, 3.1.3.2
   H2O + Thiamine phosphate → Thiamin + Phosphate + H+  (cytosol)
   Genes: mrh:MycrhN_0380 or llm:llmg_1854 or psuu:Psuf_007680

7. Thiamin Diphosphate Phosphohydrolase (rxn31790_c), EC 3.6.1.15
   TPP + H2O ⇌ Phosphate + H+ + Thiamine phosphate  (cytosol)
   Genes: mrh:MycrhN_0380 or psuu:Psuf_007680

8. ATP:thiamin-phosphate phosphotransferase (rxn38718_c), EC 2.7.4.16
   ATP + Thiamine phosphate → ADP + TPP  (cytosol)
   Genes: metk:FVF72_04605 or mdx:BTO20_23355